Pathway: IgSF CAM signaling - Nomascus leucogenys (northern white-cheeked gibbon)
KEGG pathway nle04517
Organism: Nomascus leucogenys (northern white-cheeked gibbon) (Eukaryotes > Animals > Mammals > Primates)
Genes are placed on KEGG's reference pathway by orthology. The organism may not use every step.

Interactions and regulation (reference wiring, genes placed by orthology):
- NRCAM binds NRCAM.
- NRCAM activates the complex of NRP2 + PLXNA4 group (PLXNA4, PLXNA3, PLXNA2, 100589116 [PLXNA]), ANK2/ANK3, EZR and KCNQ2/KCNQ3.
- ANK2/ANK3 binds SPTBN5 group (SPTBN5, SPTBN4, SPTBN1, SPTAN1, SPTBN2).
- EZR binds ACTG1/ACTB.
- FYN/SRC activates RHOA.
- F11R binds F11R.
- F11R activates AFDN, RAPGEF6/RAPGEF2, the complex of PARD3 + PARD6A/PARD6B + PRKCI and TJP1/100579261 [TJP2].
- RAPGEF6/RAPGEF2 activates RAP1A/RAP1B.
- AFDN activates RAP1A/RAP1B.
- NFASC binds NRCAM.
- CNTN1/CNTN2 binds NRCAM.
- GLDN binds NRCAM.
- NTN1 binds DCC.
- DCC activates NCK1, PAK1 and PLCG1/PLCG2.
- PLCG1/PLCG2 activates D-myo-Inositol 1,4,5-trisphosphate.
- PAK1 activates CDC42 and RAC1.
- NCK1 activates CDC42 and RAC1.
- NTN1 binds the complex of UNC5A group (UNC5A, UNC5D, UNC5C, UNC5B) + DCC.
- The complex of UNC5A group + DCC activates PTPN11/100605369 [PTPN11].
- SRC activates the complex of UNC5A group + DCC by phosphorylation.
- ITGA5/ITGB3 binds F11R.
- ITGAL/ITGB2 binds F11R.
- JAM2/JAM3 binds JAM2.
- JAM2 activates the complex of PARD3 + PARD6A/PARD6B + PRKCI and TJP1/100579261 [TJP2].
- ITGA4/ITGB1 binds JAM2.
- JAM2/JAM3 binds JAM3.
- JAM3 activates the complex of PARD3 + PARD6A/PARD6B + PRKCI and TJP1/100579261 [TJP2].
- CXADR/100584571 [CXADR] binds JAM3.
- ITGAM/ITGB2 binds JAM3.
- L1CAM binds L1CAM.
- L1CAM activates KDR, FGFR1, the complex of NRP1 + PLXNA4 group, ANK2/ANK3, EZR and MAP2.
- MAP2 binds TUBA8 group (TUBA8, TUBA4A, TUBA3E, TUBA4B, TUBAL3, TUBB8, TUBB4A, TUBB4B, TUBB, TUBB2A, TUBB6, TUBB1, 100585215 [TUBA], 100585634 [TUBA], 100587604 [TUBA], 100602647 [TUBA], 100604350 [TUBA], 100580376 [TUBB], 100581245 [TUBB], 100582845 [TUBB], 100586264 [TUBB], 100594805 [TUBB], 100600510 [TUBB], 100600563 [TUBB], 115830336 [TUBB], 115833773 [TUBB]).
- CNTN1/CNTN2 binds L1CAM.
- GLDN binds NFASC.
- NFASC activates ANK2/ANK3, EZR and SCN8A.
- SLIT1/SLIT2 binds ROBO1/ROBO2.
- ROBO1/ROBO2 activates SRGAP1/SRGAP3/SRGAP2 and ABL1.
- ROBO1/ROBO2 inhibits AKT1/AKT2/AKT3.
- ABL1 inhibits CTNNB1 by phosphorylation.
- CTNNB1 binds CDH2.
- SRGAP1/SRGAP3/SRGAP2 inhibits CDC42 and RHOA.
- AKT1/AKT2/AKT3 inhibits GSK3B by phosphorylation.
- GSK3B inhibits CTNNB1 by phosphorylation.
- ROBO3 activates ROBO1/ROBO2.
- ITGAX/ITGB2 binds JAM3.
- ITGA5/ITGB3 binds JAM3.
- IGSF5 binds IGSF5.
- IGSF5 activates MAGI1.
- JAML/JAM3 binds CXADR/100584571 [CXADR].
- CXADR/100584571 [CXADR] activates TJP1, MPDZ, MAGI1 and RAPGEF6.
- MAGI1 activates RAP1A/RAP1B.
- RAPGEF6 activates RAP1A/RAP1B.
- CXADR/100584571 [CXADR] binds CXADR/100584571 [CXADR].
- NRCAM binds NFASC.
- The complex of CNTNAP1 + CNTN1 binds NFASC.
- SLIT2 binds ROBO2.
- ROBO2 inhibits NCK1.
- ROBO2 activates SRGAP1/SRGAP3/SRGAP2.
- SRGAP1/SRGAP3/SRGAP2 inhibits the complex of MYH10 group (MYH10, MYH9, MYH11, 100589070 [MYH9s]) + MYL12B group (MYL12B, MYL12A, MYL9, MYL6B, MYL6).
- NCK1 activates the complex of WASL/115832900 [WASL] + PAK4 group (PAK4, PAK6, PAK1, PAK2, PAK3, PAK5).
- The complex of WASL/115832900 [WASL] + PAK4 group activates ACTG1/ACTB.
- NPHS1 activates NCK1.
- ESAM binds ESAM.
- ESAM activates MAGI1.
- CLMP binds CLMP.
- CLMP activates TJP1.
- JAML binds JAML.
- CXADR/100584571 [CXADR] binds JAML.
- CNTN1 binds CNTN1.
- CNTN1 activates EPB41L1/EPB41L3/EPB41L2 and FYN.
- EPB41L1/EPB41L3/EPB41L2 binds SPTAN1/SPTBN2.
- NFASC binds CNTN1.
- L1CAM binds CNTN1.
- NRCAM binds CNTN1.
- PTPRZ1 binds CNTN1.
- CNTN2 binds CNTN2.
- CNTN2 activates EPB41L1/EPB41L3/EPB41L2, KCNA1 group (KCNA1, KCNA2, KCNA4, KCNA6) and LYN.
- CNTNAP1 activates CNTN1.
- SLIT2 binds the complex of ROBO1 + ROBO4.
- The complex of ROBO1 + ROBO4 activates UNC5A group, CDC42, PXN and GIT1.
- UNC5A group inhibits KDR.
- GIT1 inhibits ARF6.
- ARF6 activates RAC1.
- PXN inhibits ARF6.
- CDC42 activates BAIAP2.
- BAIAP2 indirectly activates ACTG1/ACTB.
- ITGA4/ITGB1 binds JAML.
- PTPRD/PTPRF/PTPRS binds PTPRD/PTPRF/PTPRS.
- PTPRD/PTPRF/PTPRS activates PPFIA2 group (PPFIA2, PPFIA1, PPFIA3, PPFIA4), the complex of CASKIN2/CASKIN1 + CASK and TRIO.
- PPFIA2 group activates ERC1, RIMS1, GIT1 and GRIP2/GRIP1.
- TRIO activates RHOA and RAC1.
- LRFN5 binds PTPRD/PTPRF/PTPRS.
- LRRC4B binds PTPRD/PTPRF/PTPRS.
- LRRC4C binds PTPRF.
- NCAM2/NCAM1 binds CNTN2.
- L1CAM binds CNTN2.
- NRCAM binds CNTN2.
- APP binds CNTN2.
- PTPRZ1 binds CNTN2.
- CNTNAP2 activates CNTN2.
- NPHS1 binds NPHS1 and KIRREL2/KIRREL1/KIRREL3.
- KIRREL2/KIRREL1/KIRREL3 activates CD2AP, TJP1, NCK1/NCK2, the complex of PARD3 + PARD6A/PARD6B + PRKCI and CASK.
- NCK1/NCK2 indirectly activates WASL/115832900 [WASL].
- WASL/115832900 [WASL] indirectly activates ARPC5 group (ARPC5, ARPC5L, ARPC4, ARPC3, ARPC1B, ARPC1A, ACTR3B, ACTR3, ACTR2, ARPC2).
- ARPC5 group activates ACTG1/ACTB.
- TJP1 indirectly activates MAGI1/MAGI2.
- MAGI1/MAGI2 activates ACTG1/ACTB.
- CD2AP indirectly activates NPHS2.
- NPHS2 activates TRPC6 and ACTG1/ACTB.
- NPHS1 activates CD2AP, TJP1, NCK1/NCK2 and the complex of PARD3 + PARD6A/PARD6B + PRKCI.
- KIRREL2/KIRREL1/KIRREL3 binds NPHS1 and KIRREL2/KIRREL1/KIRREL3.
- NTRK3 binds PTPRS.
- PTPRS activates CTNNB1 by dephosphorylation.
- CTNNB1 binds CDH1.
- SLITRK1 group (SLITRK1, SLITRK5, SLITRK6, SLITRK2) binds PTPRS.
- IL1RAPL2/IL1RAPL1 binds PTPRD.
- PTPRD activates MTSS2/MTSS1.
- IL1RAP binds PTPRD.
- NLGN1 group (NLGN1, NLGN3, NLGN4X, NLGN2) binds PTPRD.
- MPZ binds MPZ.
- MPZ activates PMP2, PMP22 and MBP.
- FGA/FGB/FGG binds ICAM1.
- ICAM1 indirectly activates PRKCA/PRKCB/PRKCG via Calcium cation.
- ICAM1 indirectly activates RHOA/RAC1.
- ICAM1 activates MSN/RDX/EZR and ACTN4/ACTN1.
- RHOA/RAC1 indirectly activates BCAR1, PXN and MYLK2 group (MYLK2, MYLK, MYLK4, MYLK3, 100604194 [MYLK]).
- RHOA/RAC1 activates MSN/RDX/EZR and ACTN4/ACTN1.
- ACTN4/ACTN1 binds ACTG1/ACTB.
- MSN/RDX/EZR binds ACTG1/ACTB.
- PRKCA/PRKCB/PRKCG indirectly activates MAPK11/MAPK13/MAPK14, MAPK9/MAPK10/MAPK8 and MAPK3/MAPK1.
- ITGAM/ITGB2 binds ICAM1 and ICAM2.
- ICAM2 activates MSN/RDX/EZR and ACTN4/ACTN1.
- ITGAL/ITGB2 binds ICAM1, ICAM2 and ICAM3.
- ICAM3 activates MSN/RDX/EZR and ACTN4/ACTN1.
- SLITRK1/SLITRK3/SLITRK2 binds PTPRD.
- NECTIN3/NECTIN1/NECTIN4 binds NECTIN1.
- NECTIN1 activates AFDN.
- AFDN activates LMO7, SSX2IP, ACTN4/ACTN1, SORBS1, VCL and CDC42.
- SSX2IP activates ACTG1/ACTB.
- LMO7 activates ACTG1/ACTB.
- ACTN4/ACTN1 activates ACTG1/ACTB.
- CDC42 indirectly activates IQGAP1.
- RAP1A/RAP1B indirectly activates IQGAP1.
- SORBS1 activates ACTG1/ACTB.
- VCL activates ACTG1/ACTB.
- CD96 binds NECTIN1.
- NECTIN3/NECTIN2 binds NECTIN2.
- NECTIN2 activates AFDN.
- TIGIT binds NECTIN2.
- GD1b/D-Galactosyl-N-acetyl-D-galactosaminyl-(N-acetylneuraminyl)-D-galactosyl-D-glucosylceramide/N-Acetylneuraminyl-D-galactosyl-N-acetyl-D-galactosaminyl-(N-acetylneuraminyl)-D-galactosyl-D-glucosylceramide binds MAG.
- MAG activates TUBA8 group and DYNLL1/DYNLL2/100592344 [DYNLL].
- 100584814 [CLEC4L_M]/100604872 [CLEC4L_M]/100605870 [CLEC4L_M] binds ICAM2 and ICAM3.
- SLAMF1 binds SLAMF1.
- SLAMF1 activates SH2D1A, SH2D1B, PTPN6/PTPN11/100605369 [PTPN11], INPP5D and CSK.
- SH2D1A activates FYN/LCK.
- FYN/LCK activates PRKCQ and INPP5D by phosphorylation.
- INPP5D indirectly activates DOK1/DOK2.
- DOK1/DOK2 indirectly activates RASA1.
- SH2D1B activates FYN.
- FYN activates PLCG1/PLCG2 by phosphorylation.
- PLCG1/PLCG2 indirectly activates Calcium cation.
- PLCG1/PLCG2 indirectly activates MAPK3/MAPK1.
- CD244 binds CD48.
- CD48 activates SH2D1A, SH2D1B, PTPN6/PTPN11/100605369 [PTPN11], INPP5D and CSK.
- CD226 binds NECTIN2.
- NECTIN3 group (NECTIN3, PVR, NECTIN1, NECTIN2, NECTIN4) binds NECTIN3.
- NECTIN3 activates AFDN.
- TIGIT binds NECTIN3.
- NECTIN1/NECTIN4 binds NECTIN4.
- NECTIN4 activates AFDN.
- CADM4 group (CADM4, CADM1, CADM2, CADM3, NECTIN1) binds CADM3.
- CADM3 activates CASK, MPP3/PALS2 and EPB41L1/EPB41L3/EPB41L2.
- MPP3/PALS2 indirectly activates ACTG1/ACTB.
- CASK indirectly activates ACTG1/ACTB.
- EPB41L1/EPB41L3/EPB41L2 indirectly activates ACTG1/ACTB.
- CADM1 group (CADM1, CADM2, NECTIN3, CADM3) binds CADM1.
- CADM1 activates CASK, MPP3/PALS2 and EPB41L1/EPB41L3/EPB41L2.
- CD2 binds CD48.
- LY9 binds LY9.
- LY9 activates SH2D1A, SH2D1B, PTPN6/PTPN11/100605369 [PTPN11], INPP5D and CSK.
- CD48 binds CD244.
- CD244 activates SH2D1A, SH2D1B, PTPN6/PTPN11/100605369 [PTPN11], INPP5D and CSK.
- CD84 binds CD84.
- CD84 activates SH2D1A, SH2D1B, PTPN6/PTPN11/100605369 [PTPN11], INPP5D and CSK.
- SLAMF6 binds SLAMF6.
- SLAMF6 activates SH2D1A, SH2D1B, PTPN6/PTPN11/100605369 [PTPN11], INPP5D and CSK.
- SLAMF7 binds SLAMF7.
- SLAMF7 activates SH2D1A, SH2D1B, PTPN6/PTPN11/100605369 [PTPN11], INPP5D and CSK.
- CRTAM binds CADM1.
- PVR/NECTIN2 binds CD226.
- CD226 activates the complex of ITGAL/ITGB2 + FYN and GRB2.
- GRB2 activates LCP2.
- GRB2 indirectly activates PIK3R3 group (PIK3R3, PIK3R2, PIK3R1, PIK3CD, PIK3CB, PIK3CA).
- PIK3R3 group indirectly activates AKT1/AKT2/AKT3.
- AKT1/AKT2/AKT3 inhibits FOXO1 by phosphorylation.
- LCP2 indirectly activates VAV2/VAV3/VAV1.
- VAV2/VAV3/VAV1 indirectly activates PLCG1/PLCG2.
- CD80 binds CD28.
- CD28 activates PIK3R3 group and GRB2.
- PIK3R3 group indirectly activates 100593010 [PDPK1]/115831277 [PDPK1].
- 100593010 [PDPK1]/115831277 [PDPK1] indirectly activates AKT1/AKT2/AKT3.
- CD86 binds CD28.
- NECTIN3/PVR/NECTIN2 binds TIGIT.
- TIGIT activates GRB2.
- GRB2 activates INPP5D.
- INPP5D indirectly inhibits MAP2K1/MAP2K2, PIK3R3 group and TRAF6.
- PVR/NECTIN1 binds CD96.
- CD96 activates GRB2.

Genes:
- MYLK2 (100585981): myosin light chain kinase 2, skeletal/cardiac muscle [K00907; EC 2.7.11.18]
- MYLK (100591151): myosin light chain kinase, smooth muscle isoform X1 [K00907; EC 2.7.11.18]
- MYLK4 (100594745): myosin light chain kinase family member 4 [K00907; EC 2.7.11.18]
- 100604194: LOW QUALITY PROTEIN: myosin light chain kinase 3 [K00907; EC 2.7.11.18]
- MYLK3 (115831086): myosin light chain kinase 3 isoform X1 [K00907; EC 2.7.11.18]
- PIK3CD (100580872): phosphatidylinositol 4,5-bisphosphate 3-kinase catalytic subunit delta isoform isoform X1 [K00922; EC 2.7.1.153]
- PIK3CB (100584384): phosphatidylinositol 4,5-bisphosphate 3-kinase catalytic subunit beta isoform isoform X1 [K00922; EC 2.7.1.153]
- PIK3CA (100588218): phosphatidylinositol 4,5-bisphosphate 3-kinase catalytic subunit alpha isoform [K00922; EC 2.7.1.153]
- PLCG1 (100591458): 1-phosphatidylinositol 4,5-bisphosphate phosphodiesterase gamma-1 isoform X1 [K01116; EC 3.1.4.11]
- CTNNB1 (100583002): catenin beta-1 isoform X1 [K02105]
- PIK3R3 (100591270): phosphatidylinositol 3-kinase regulatory subunit gamma isoform X1 [K02649]
- PIK3R2 (100599301): phosphatidylinositol 3-kinase regulatory subunit beta [K02649]
- PIK3R1 (100605788): phosphatidylinositol 3-kinase regulatory subunit alpha isoform X1 [K02649]
- PRKCA (100591651): protein kinase C alpha type isoform X1 [K02677; EC 2.7.11.13]
- GSK3B (100606885): glycogen synthase kinase-3 beta isoform X1 [K03083; EC 2.7.11.26]
- INPP5D (100598985): phosphatidylinositol 3,4,5-trisphosphate 5-phosphatase 1 isoform X1 [K03084; EC 3.1.3.86]
- TRAF6 (100595327): TNF receptor-associated factor 6 isoform X1 [K03175; EC 2.3.2.27]
- FGA (100607544): fibrinogen alpha chain [K03903]
- FGB (100606953): fibrinogen beta chain isoform X1 [K03904]
- FGG (100579325): fibrinogen gamma chain isoform X1 [K03905]
- PARD3 (100592712): partitioning defective 3 homolog isoform X1 [K04237]
- RASA1 (100582242): Ras GTPase-activating protein 1 [K04352]
- RAP1A (100603891): ras-related protein Rap-1A [K04353]
- FGFR1 (100602423): fibroblast growth factor receptor 1 isoform X1 [K04362; EC 2.7.10.1]
- GRB2 (100588468): growth factor receptor-bound protein 2 [K04364]
- MAP2K1 (100579506): dual specificity mitogen-activated protein kinase kinase 1 [K04368; EC 2.7.12.2]
- MAP2K2 (100591827): dual specificity mitogen-activated protein kinase kinase 2 [K04369; EC 2.7.12.2]
- MAPK3 (100584480): mitogen-activated protein kinase 3 [K04371; EC 2.7.11.24]
- MAPK1 (100600574): mitogen-activated protein kinase 1 [K04371; EC 2.7.11.24]
- RAC1 (100604516): ras-related C3 botulinum toxin substrate 1 [K04392]
- CDC42 (100605245): cell division control protein 42 homolog isoform X1 [K04393]
- PAK1 (100588769): serine/threonine-protein kinase PAK 1 isoform X2 [K04409; EC 2.7.11.1]
- PAK2 (100601244): serine/threonine-protein kinase PAK 2 [K04410; EC 2.7.11.1]
- MAPK9 (100581677): mitogen-activated protein kinase 9 isoform X1 [K04440; EC 2.7.11.24]
- MAPK10 (100602081): mitogen-activated protein kinase 10 isoform X2 [K04440; EC 2.7.11.24]
- MAPK8 (100605285): mitogen-activated protein kinase 8 isoform X1 [K04440; EC 2.7.11.24]
- MAPK11 (100580599): mitogen-activated protein kinase 11 isoform X5 [K04441; EC 2.7.11.24]
- MAPK13 (100595369): mitogen-activated protein kinase 13 isoform X2 [K04441; EC 2.7.11.24]
- MAPK14 (100600225): mitogen-activated protein kinase 14 isoform X1 [K04441; EC 2.7.11.24]
- AKT1 (100587109): RAC-alpha serine/threonine-protein kinase [K04456; EC 2.7.11.1]
- AKT2 (100587864): RAC-beta serine/threonine-protein kinase isoform X1 [K04456; EC 2.7.11.1]
- AKT3 (100604331): RAC-gamma serine/threonine-protein kinase isoform X1 [K04456; EC 2.7.11.1]
- RHOA (100607291): transforming protein RhoA [K04513]
- APP (100587944): amyloid-beta precursor protein isoform X1 [K04520]
- IL1RAP (100580986): interleukin 1 receptor accessory protein [K04723]
- SCN8A (100579962): voltage-gated sodium channel type VIII alpha [K04840]
- KCNA1 (100579529): potassium voltage-gated channel Shaker-related subfamily A member 1 [K04874]
- KCNA2 (100596531): potassium voltage-gated channel Shaker-related subfamily A member 2 [K04875]
- KCNA4 (100598606): potassium voltage-gated channel Shaker-related subfamily A member 4 [K04877]
- KCNA6 (101176169): potassium voltage-gated channel subfamily A member 6 [K04879]
- KCNQ2 (100607790): potassium voltage-gated channel KQT-like subfamily member 2 [K04927]
- KCNQ3 (100593616): potassium voltage-gated channel KQT-like subfamily member 3 [K04928]
- TRPC6 (100605906): transient receptor potential cation channel subfamily C member 6 [K04969]
- KDR (100604569): vascular endothelial growth factor receptor 2 [K05098; EC 2.7.10.1]
- NTRK3 (100585046): NT-3 growth factor receptor isoform X1 [K05101; EC 2.7.10.1]
- IL1RAPL2 (100602714): interleukin 1 receptor accessory protein-like [K05170]
- IL1RAPL1 (100604188): interleukin 1 receptor accessory protein-like [K05170]
- CD80 (100602167): T-lymphocyte activation antigen CD80 isoform X1 [K05412]
- CD86 (100601902): T-lymphocyte activation antigen CD86 isoform X2 [K05413]
- BAIAP2 (100587937): BAI1-associated protein 2 [K05627]
- MAGI2 (100601402): atrophin-1 interacting protein 1 [K05629]
- MAGI1 (100581639): membrane-associated guanylate kinase, WW and PDZ domain-containing protein 1 isoform X1 [K05631]
- CDH1 (100596627): cadherin-1 isoform X1 [K05689]
- ACTG1 (100598167): actin, cytoplasmic 2 [K05692]
- ACTB (100598411): actin, cytoplasmic 1 [K05692]
- PTPRF (100588683): receptor-type tyrosine-protein phosphatase F isoform X1 [K05695; EC 3.1.3.48]
- PTPN6 (100599057): tyrosine-protein phosphatase non-receptor type 6 isoform X1 [K05697; EC 3.1.3.48]
- ACTN4 (100588862): alpha-actinin-4 isoform X2 [K05699]
- ACTN1 (100596303): alpha-actinin-1 isoform X1 [K05699]
- VCL (100583187): vinculin isoform X1 [K05700]
- TJP1 (100589256): tight junction protein ZO-1 isoform X1 [K05701]
- AFDN (100592208): afadin isoform X1 [K05702]
- FYN (100585303): tyrosine-protein kinase Fyn isoform X1 [K05703; EC 2.7.10.2]
- SRC (100602214): proto-oncogene tyrosine-protein kinase Src isoform X1 [K05704; EC 2.7.10.2]
- ITGAL (100600240): integrin alpha-L isoform X1 [K05718]
- ITGB1 (100595108): integrin beta-1 [K05719]
- BCAR1 (100598535): breast cancer anti-estrogen resistance protein 1 isoform X1 [K05726]
- CSK (100596988): tyrosine-protein kinase CSK [K05728; EC 2.7.10.4]
- VAV2 (100582219): guanine nucleotide exchange factor VAV2 isoform X1 [K05730]
- VAV3 (100599935): guanine nucleotide exchange factor VAV3 isoform X1 [K05730]
- VAV1 (100600253): proto-oncogene vav [K05730]
- PAK3 (100592637): serine/threonine-protein kinase PAK 3 isoform X2 [K05733; EC 2.7.11.1]
- PAK4 (100597455): serine/threonine-protein kinase PAK 4 isoform X1 [K05734; EC 2.7.11.1]
- PAK6 (100579258): serine/threonine-protein kinase PAK 6 [K05735; EC 2.7.11.1]
- PAK5 (100579630): serine/threonine-protein kinase PAK 5 isoform X1 [K05736; EC 2.7.11.1]
- GIT1 (100582553): ARF GTPase-activating protein GIT1 isoform X2 [K05737]
- ARPC5 (100581707): actin-related protein 2/3 complex subunit 5 isoform X2 [K05754]
- ARPC5L (100598106): actin-related protein 2/3 complex subunit 5-like protein [K05754]
- ARPC4 (100596861): actin-related protein 2/3 complex subunit 4 isoform X2 [K05755]
- ARPC3 (100601579): actin-related protein 2/3 complex subunit 3 [K05756]
- ARPC1B (100584005): actin-related protein 2/3 complex subunit 1B [K05757]
- ARPC1A (100589804): actin-related protein 2/3 complex subunit 1A [K05757]
- ARPC2 (100597015): actin-related protein 2/3 complex subunit 2 [K05758]
- PXN (100587836): paxillin isoform X1 [K05760]
- RDX (100601297): radixin isoform X2 [K05762]
- MSN (100601428): moesin [K05763]
- LYN (100593961): tyrosine-protein kinase Lyn isoform X2 [K05854; EC 2.7.10.2]
- LCK (100585201): tyrosine-protein kinase Lck isoform X1 [K05856; EC 2.7.10.2]
- PLCG2 (100604145): 1-phosphatidylinositol 4,5-bisphosphate phosphodiesterase gamma-2 [K05859; EC 3.1.4.11]
- PRKCI (100599635): protein kinase C iota type isoform X1 [K06069; EC 2.7.11.13]
- NECTIN1 (100599611): nectin-1 isoform X1 [K06081]
- LMO7 (100607539): F-box protein 20 [K06084]
- SSX2IP (100589471): afadin- and alpha-actinin-binding protein isoform X1 [K06085]
- SORBS1 (100604923): sorbin and SH3 domain containing protein 1 [K06086]
- F11R (100596378): junctional adhesion molecule A [K06089]
- PARD6A (100586482): partitioning defective 6 homolog alpha isoform X6 [K06093]
- PARD6B (100597121): partitioning defective 6 homolog beta [K06093]
- MPDZ (100589141): multiple PDZ domain protein isoform X1 [K06095]
- 100579261: tight junction protein ZO-2 isoform X1 [K06098]
- CASK (100587422): peripheral plasma membrane protein CASK isoform X6 [K06103; EC 2.7.11.1]
- SPTAN1 (100601499): spectrin alpha chain, non-erythrocytic 1 isoform X1 [K06114]
- SPTBN5 (100582167): spectrin beta, non-erythrocytic 1/4/5 [K06115]
- SPTBN4 (100586635): spectrin beta, non-erythrocytic 1/4/5 [K06115]
- SPTBN1 (100589151): spectrin beta, non-erythrocytic 1/4/5 [K06115]
- 100593010: 3-phosphoinositide-dependent protein kinase 1 isoform X1 [K06276; EC 2.7.11.1]
- 115831277: LOW QUALITY PROTEIN: putative 3-phosphoinositide-dependent protein kinase 2 [K06276; EC 2.7.11.1]
- CD2 (100598578): T-cell surface antigen CD2 isoform X2 [K06449]
- ITGAM (100603969): integrin alpha-M [K06461]
- ITGAX (100595603): integrin alpha-X [K06462]
- ITGB2 (100600337): integrin beta-2 isoform X1 [K06464]
- CD28 (100605914): T-cell-specific surface glycoprotein CD28 isoform X2 [K06470]
- CD48 (100584598): CD48 antigen isoform X2 [K06479]
- ITGA4 (100602993): integrin alpha-4 isoform X1 [K06483]
- ITGA5 (100606925): integrin alpha-5 [K06484]
- ICAM3 (100588113): intercellular adhesion molecule 3 isoform X1 [K06486]
- ICAM1 (100593834): intercellular adhesion molecule 1 [K06490]
- NCAM2 (100582593): neural cell adhesion molecule 2 isoform X1 [K06491]
- NCAM1 (100587870): neural cell adhesion molecule 1 isoform X18 [K06491]
- ITGB3 (100593791): integrin beta-3 [K06493]
- CD84 (100592719): SLAM family member 5 isoform X3 [K06511]
- CD96 (100579572): T-cell surface protein tactile isoform X2 [K06517]
- ICAM2 (100606770): intercellular adhesion molecule 2 isoform X3 [K06523]
- NECTIN2 (100592381): nectin-2 isoform X1 [K06531]
- SLAMF1 (100597501): signaling lymphocytic activation molecule isoform X1 [K06536]
- PVR (100596043): poliovirus receptor [K06539]
- L1CAM (115833207): neural cell adhesion molecule L1 [K06550]
- 100584814: CD209 antigen-like protein 2 [K06563]
- 100604872: CD209 antigen isoform X2 [K06563]
- 100605870: C-type lectin domain family 4 member M isoform X7 [K06563]
- CD226 (100579250): CD226 antigen isoform X1 [K06567]
- LY9 (100594067): T-lymphocyte surface antigen Ly-9 isoform X1 [K06570]
- CD244 (100594419): natural killer cell receptor 2B4 [K06582]
- NECTIN3 (100579224): nectin-3 isoform X1 [K06592]
- NECTIN4 (100598527): poliovirus receptor-related 4 [K06593]
- ABL1 (100601002): tyrosine-protein kinase ABL1 isoform X1 [K06619; EC 2.7.10.2]
- NRP1 (100597267): neuropilin-1 isoform X1 [K06724]
- SLAMF7 (100593524): SLAM family member 7 isoform X3 [K06733]
- JAM2 (100585596): junctional adhesion molecule B isoform X1 [K06735]
- CDH2 (100593659): cadherin-2 isoform X2 [K06736]
- ROBO1 (100595092): roundabout, axon guidance receptor 1 [K06753]
- ROBO2 (100595438): roundabout homolog 2 isoform X1 [K06754]
- ROBO3 (100588193): roundabout, axon guidance receptor 3 [K06755]
- NRCAM (100580175): neuronal cell adhesion molecule [K06756]
- NFASC (100596350): neurofascin [K06757]
- CNTN1 (100599154): contactin 1 [K06759]
- CNTN2 (100598269): contactin 2 [K06760]
- DCC (100583619): deleted in colorectal carcinoma [K06765]
- MPZ (100606740): myelin protein zero [K06770]
- MAG (105738337): myelin associated glycoprotein [K06771]
- PTPRD (100591501): receptor-type tyrosine-protein phosphatase delta isoform X1 [K06777; EC 3.1.3.48]
- PTPRS (100589929): receptor-type tyrosine-protein phosphatase S isoform X1 [K06778; EC 3.1.3.48]
- CADM3 (100589681): cell adhesion molecule 3 [K06780]
- CADM1 (100596444): cell adhesion molecule 1 [K06781]
- CADM2 (100593380): cell adhesion molecule 2 [K06782]
- CADM4 (100592533): cell adhesion molecule 4 [K06783]
- ROBO4 (100588534): roundabout, axon guidance receptor 4 [K06784]
- JAM3 (100583594): junctional adhesion molecule C isoform X1 [K06785]
- IGSF5 (100601137): immunoglobulin superfamily member 5 [K06786]
- ESAM (100587537): endothelial cell adhesion molecule [K06787]
- CXADR (100579927): coxsackievirus and adenovirus receptor [K06788]
- 100584571: coxsackievirus and adenovirus receptor [K06788]
- CLMP (100580189): adipocyte-specific adhesion molecule [K06789]
- NRP2 (100579640): neuropilin 2 [K06819]
- PLXNA4 (100581797): plexin A [K06820]
- 100589116: plexin A [K06820]
- PLXNA3 (100590157): plexin A [K06820]
- PLXNA2 (100590667): plexin A [K06820]
- SLIT1 (100583873): slit 1 [K06838]
- SLIT2 (100584788): slit 2 [K06839]
- NTN1 (101179502): netrin 1 [K06843]
- FOXO1 (100594615): forkhead box protein O1 [K07201]
- PTPN11 (100602671): tyrosine-protein phosphatase non-receptor type 11 isoform X1 [K07293; EC 3.1.3.48]
- 100605369: LOW QUALITY PROTEIN: tyrosine-protein phosphatase non-receptor type 11-like [K07293; EC 3.1.3.48]
- LCP2 (100597449): lymphocyte cytosolic protein 2 [K07361]
- NCK1 (100603655): NCK adaptor protein 1 [K07365]
- TUBA8 (100582452): tubulin alpha-8 chain [K07374]
- TUBA4A (100583522): tubulin alpha-4A chain isoform X1 [K07374]
- 100585215: tubulin alpha-3 chain [K07374]
- 100585634: tubulin alpha-1A chain [K07374]
- 100587604: tubulin alpha-3 chain [K07374]
- TUBA3E (100592992): tubulin alpha-3E chain [K07374]
- TUBA4B (100599731): putative tubulin-like protein alpha-4B [K07374]
- 100602647: tubulin alpha-1C chain isoform X1 [K07374]
- TUBAL3 (100602904): tubulin alpha chain-like 3 isoform X1 [K07374]
- 100604350: tubulin alpha-1B chain [K07374]
- 100580376: tubulin beta-8 chain-like isoform X1 [K07375]
- 100581245: LOW QUALITY PROTEIN: tubulin beta-3 chain [K07375]
- 100582845: tubulin beta chain-like isoform X1 [K07375]
- 100586264: tubulin beta-8 chain-like [K07375]
- 100594805: tubulin beta-8 chain-like isoform X1 [K07375]
- TUBB8 (100595133): tubulin beta-8 chain [K07375]
- TUBB4A (100595142): tubulin beta-4A chain [K07375]
- TUBB4B (100596954): tubulin beta-4B chain [K07375]
- TUBB (100598146): tubulin beta chain [K07375]
- TUBB2A (100599614): tubulin beta-2A chain [K07375]
- 100600510: tubulin beta-2B chain [K07375]
- 100600563: tubulin beta-8 chain isoform X10 [K07375]
- TUBB6 (100601335): tubulin beta-6 chain isoform X1 [K07375]
- TUBB1 (100606187): tubulin beta-1 chain [K07375]
- 115830336: tubulin beta-8 chain-like [K07375]
- 115833773: tubulin beta-8 chain-like [K07375]
- NLGN1 (100581984): neuroligin [K07378]
- NLGN3 (100587320): neuroligin [K07378]
- NLGN4X (100600911): neuroligin [K07378]
- NLGN2 (100607526): neuroligin [K07378]
- CNTNAP1 (100604186): contactin associated protein 1 [K07379]
- CNTNAP2 (100607262): contactin associated protein-like 2 [K07380]
- UNC5A (100591067): netrin receptor unc-5 [K07521]
- UNC5D (100593116): netrin receptor unc-5 [K07521]
- UNC5C (100599418): netrin receptor unc-5 [K07521]
- UNC5B (100604471): netrin receptor unc-5 [K07521]
- LRRC4C (100597581): netrin-G1 ligand [K07523]
- SRGAP1 (100584408): SLIT-ROBO Rho GTPase activating protein [K07526]
- SRGAP3 (100604559): SLIT-ROBO Rho GTPase activating protein [K07526]
- SRGAP2 (100604591): SLIT-ROBO Rho GTPase activating protein [K07526]
- RAP1B (100593411): ras-related protein Rap-1b [K07836]
- ARF6 (100598238): ADP-ribosylation factor 6 [K07941]
- SH2D1B (100585207): SH2 domain-containing protein 1B [K07989]
- SH2D1A (100600681): SH2 domain-containing protein 1A [K07990]
- EZR (100581958): ezrin isoform X1 [K08007]
- RAPGEF2 (100594311): rap guanine nucleotide exchange factor 2 isoform X12 [K08018]
- RAPGEF6 (100591273): rap guanine nucleotide exchange factor 6 isoform X2 [K08020]
- PTPRZ1 (100606758): receptor-type tyrosine-protein phosphatase zeta isoform X1 [K08114; EC 3.1.3.48]
- TRIO (100582934): triple functional domain protein isoform X1 [K08810; EC 2.7.11.1]
- ANK2 (100582056): ankyrin-2 isoform X8 [K09255]
- ANK3 (100586449): LOW QUALITY PROTEIN: ankyrin-3 [K09259]
- MYH10 (100585776): myosin-10 isoform X1 [K10352]
- 100589070: myosin-14 isoform X1 [K10352]
- MYH9 (100591092): myosin-9 isoform X1 [K10352]
- MYH11 (100601489): myosin-11 isoform X1 [K10352]
- DYNLL1 (100584241): dynein light chain 1, cytoplasmic [K10418]
- 100592344: dynein light chain 1, cytoplasmic-like [K10418]
- DYNLL2 (100604359): dynein light chain 2, cytoplasmic [K10418]
- MAP2 (100593597): microtubule-associated protein 2 [K10430]
- MYL6B (100597763): myosin light chain 6B isoform X1 [K12751]
- MYL6 (100598109): myosin light polypeptide 6 isoform X1 [K12751]
- MYL9 (100593242): myosin regulatory light polypeptide 9 [K12755]
- MYL12B (100585479): myosin regulatory light chain 12B [K12757]
- MYL12A (100586474): myosin regulatory light chain 12A isoform X1 [K12757]
- CD2AP (100600076): CD2-associated protein [K13738]
- DOK1 (100591772): docking protein 1 [K14752]
- RIMS1 (100605683): regulating synaptic membrane exocytosis protein 1 [K15291]
- ERC1 (100596355): ELKS/RAB6-interacting/CAST family member 1 [K16072]
- TIGIT (100595476): T-cell immunoreceptor with Ig and ITIM domains [K16350]
- LRFN5 (100580383): leucine-rich repeat and fibronectin type-III domain-containing protein 5 [K16358]
- LRRC4B (100591117): netrin-G3 ligand [K16360]
- CRTAM (100606471): cytotoxic and regulatory T-cell molecule [K16361]
- GLDN (100590188): gliomedin [K16364]
- IQGAP1 (100596536): ras GTPase-activating-like protein IQGAP1 [K16848]
- SLAMF6 (100591934): SLAM family member 6 isoform X1 [K16852]
- ACTR2 (100587384): actin-related protein 2 isoform X1 [K17260]
- MBP (100588058): myelin basic protein isoform X1 [K17269]
- PRKCQ (100583445): protein kinase C theta type [K18052; EC 2.7.11.13]
- NPHS2 (100591832): podocin isoform X1 [K18268]
- ACTR3B (100587269): actin-related protein 3B isoform X1 [K18584]
- ACTR3 (100606041): actin-related protein 3 [K18584]
- PMP22 (100593749): peripheral myelin protein 22 [K19289]
- PRKCB (100590939): protein kinase C beta type isoform X2 [K19662; EC 2.7.11.13]
- PRKCG (100601464): protein kinase C gamma type [K19663; EC 2.7.11.13]
- NCK2 (100607084): NCK adaptor protein 2 [K19862]
- MTSS2 (100582810): metastasis suppressor protein 1 [K20128]
- MTSS1 (100582996): metastasis suppressor protein 1 [K20128]
- DOK2 (100590218): docking protein 2 [K20234]
- GRIP2 (100590407): glutamate receptor-interacting protein [K20251]
- GRIP1 (100593530): glutamate receptor-interacting protein [K20251]
- CASKIN2 (100589912): CASK-interacting protein [K21952]
- CASKIN1 (100590645): CASK-interacting protein [K21952]
- WASL (100581906): neural Wiskott-Aldrich syndrome protein [K23612]
- 115832900: basic proline-rich protein-like [K23612]
- SPTBN2 (100599402): spectrin beta, non-erythrocytic 2 [K23932]
- EPB41L1 (100587442): band 4.1-like protein 1/2/3 [K23961]
- EPB41L3 (100594794): band 4.1-like protein 1/2/3 [K23961]
- EPB41L2 (100599982): band 4.1-like protein 1/2/3 [K23961]
- MPP3 (100589519): MAGUK p55 subfamily member 3 [K24049]
- NPHS1 (100583583): nephrin [K24496]
- PMP2 (100586061): myelin P2 protein [K24977]
- SLITRK1 (100589121): SLIT and NTRK-like protein 1 [K25832]
- SLITRK2 (100605246): SLIT and NTRK-like protein 2 [K25833]
- SLITRK3 (100585538): SLIT and NTRK-like protein 3 [K25834]
- SLITRK5 (100590912): SLIT and NTRK-like protein 5 [K25836]
- SLITRK6 (100589673): SLIT and NTRK-like protein 6 [K25837]
- KIRREL2 (100583032): Kirrel/Neph family protein [K25874]
- KIRREL1 (100597495): Kirrel/Neph family protein [K25874]
- KIRREL3 (100604691): Kirrel/Neph family protein [K25874]
- PPFIA2 (100579336): liprin-alpha [K26226]
- PPFIA1 (100579459): liprin-alpha [K26226]
- PPFIA3 (100582734): liprin-alpha [K26226]
- PPFIA4 (100593329): liprin-alpha [K26226]
- JAML (100580308): junctional adhesion molecule-like [K28137]
- PALS2 (100606240): MAGUK p55 subfamily member 6 [K28619]
